MapMan bin: Protein homeostasis > proteolysis > cysteine-type peptidase activities > C97-class peptidase (PPPDE)
Species: Oryza alta
Database: MapMan bin assignment (PLAZA 5.0)
Identifier: 19.4.1.7
Parent bin: Protein homeostasis > proteolysis > cysteine-type peptidase activities

Genes assigned to this bin (19):
GWHGAZTO071516, GWHGAZTO030766, GWHGAZTO021639, GWHGAZTO088027, GWHGAZTO085489, GWHGAZTO039316, GWHGAZTO019860, GWHGAZTO086067, GWHGAZTO036588, GWHGAZTO073011, GWHGAZTO021397, GWHGAZTO080416, GWHGAZTO009546, GWHGAZTO061839, GWHGAZTO037218, GWHGAZTO022618, GWHGAZTO052877, GWHGAZTO008964, GWHGAZTO000991
